A KEGG organism pathway
Organism: Pectobacterium punjabense (Prokaryotes > Bacteria > Enterobacteria > Pectobacterium)
Projected from a reference pathway through KEGG orthologs, so not all of it need apply to this organism.

Reaction sequence 1
(1) beta-D-Glucose 6-phosphate => D-Glucono-1,5-lactone 6-phosphate. beta-D-Glucose 6-phosphate + NADP+ <=> D-Glucono-1,5-lactone 6-phosphate + NADPH + H+ (R02736, EC 1.1.1.363, 1.1.1.49). Catalysed by glucose-6-phosphate 1-dehydrogenase: zwf (E2566_09820). Alternatively: beta-D-Glucose 6-phosphate + NAD+ <=> D-Glucono-1,5-lactone 6-phosphate + NADH + H+ (R10907, EC 1.1.1.363). Catalysed by glucose-6-phosphate 1-dehydrogenase: zwf.
(2) D-Glucono-1,5-lactone 6-phosphate => 6-Phospho-D-gluconate. D-Glucono-1,5-lactone 6-phosphate + H2O <=> 6-Phospho-D-gluconate (R02035, EC 3.1.1.31). Catalysed by 6-phosphogluconolactonase: E2566_07110, E2566_16705.
(3) 6-Phospho-D-gluconate => D-Ribulose 5-phosphate. 6-Phospho-D-gluconate + NADP+ <=> D-Ribulose 5-phosphate + CO2 + NADPH + H+ (R01528, EC 1.1.1.44). Catalysed by 6-phosphogluconate dehydrogenase: gndA (E2566_07260). Alternatively: 6-Phospho-D-gluconate + NAD+ <=> D-Ribulose 5-phosphate + CO2 + NADH + H+ (R10221, EC 1.1.1.343). Catalysed by 6-phosphogluconate dehydrogenase: gndA.
(4) D-Ribulose 5-phosphate <=> D-Xylulose 5-phosphate (R01529, EC 5.1.3.1). Catalysed by ribulose-phosphate 3-epimerase: E2566_19695.
(5) From the product of step 3: D-Ribulose 5-phosphate <=> D-Ribose 5-phosphate. D-Ribose 5-phosphate <=> D-Ribulose 5-phosphate (R01056, EC 5.3.1.6). Catalysed by ribose 5-phosphate isomerase A: rpiA (E2566_18620).
(6) D-Ribose 5-phosphate + D-Xylulose 5-phosphate <=> Sedoheptulose 7-phosphate + D-Glyceraldehyde 3-phosphate. Sedoheptulose 7-phosphate + D-Glyceraldehyde 3-phosphate <=> D-Ribose 5-phosphate + D-Xylulose 5-phosphate (R01641, EC 2.2.1.1). Catalysed by transketolase: E2566_12255, E2566_12260, tkt (E2566_18720).
(7) Sedoheptulose 7-phosphate + D-Glyceraldehyde 3-phosphate <=> D-Erythrose 4-phosphate + D-Fructose 6-phosphate (R08575, EC 2.2.1.2). Catalysed by transaldolase: tal (E2566_18525).
(8) D-Erythrose 4-phosphate + D-Xylulose 5-phosphate <=> D-Fructose 6-phosphate + D-Glyceraldehyde 3-phosphate. D-Fructose 6-phosphate + D-Glyceraldehyde 3-phosphate <=> D-Erythrose 4-phosphate + D-Xylulose 5-phosphate (R01067, EC 2.2.1.1). Catalysed by transketolase: E2566_12255, E2566_12260, tkt.
(9) D-Fructose 6-phosphate <=> alpha-D-Glucose 6-phosphate. alpha-D-Glucose 6-phosphate <=> D-Fructose 6-phosphate (R13199, EC 5.3.1.9). Catalysed by glucose-6-phosphate isomerase: E2566_19110.
(10) alpha-D-Glucose 6-phosphate <=> beta-D-Glucose 6-phosphate (R02739, EC 5.3.1.9). Catalysed by glucose-6-phosphate isomerase: E2566_19110.

Reaction sequence 2 (genes listed for only part of it)
(1) D-Ribulose 5-phosphate + Formaldehyde <=> D-arabino-Hex-3-ulose 6-phosphate. Reaction R05338. No gene is listed for this step.
(2) D-arabino-Hex-3-ulose 6-phosphate <=> D-Fructose 6-phosphate. Reaction R05339. No gene is listed for this step.
(3) D-Fructose 6-phosphate => D-Fructose 1,6-bisphosphate. ATP + D-Fructose 6-phosphate <=> ADP + D-Fructose 1,6-bisphosphate (R00756, EC 2.7.1.11). Catalysed by 6-phosphofructokinase 1: E2566_10440, pfkA (E2566_20525).
(4) D-Fructose 1,6-bisphosphate <=> D-Glyceraldehyde 3-phosphate. D-Fructose 1,6-bisphosphate <=> Glycerone phosphate + D-Glyceraldehyde 3-phosphate (R01068, EC 4.1.2.13). Catalysed by fructose-bisphosphate aldolase, class II: E2566_01905, E2566_01910, fbaA (E2566_18705).

Further reactions
* 2-Dehydro-3-deoxy-6-phospho-D-gluconate <=> D-Glyceraldehyde 3-phosphate + Pyruvate (R05605, EC 4.1.2.14). Catalysed by 2-dehydro-3-deoxyphosphogluconate aldolase / (4S)-4-hydroxy-2-oxoglutarate aldolase: E2566_09825.
* D-Ribose 5-phosphate <=> 5-Phospho-alpha-D-ribose 1-diphosphate. ATP + D-Ribose 5-phosphate <=> AMP + 5-Phospho-alpha-D-ribose 1-diphosphate (R01049, EC 2.7.6.1). Catalysed by ribose-phosphate pyrophosphokinase: E2566_11140.
* 2-Dehydro-3-deoxy-D-gluconate => 2-Dehydro-3-deoxy-6-phospho-D-gluconate. ATP + 2-Dehydro-3-deoxy-D-gluconate <=> ADP + 2-Dehydro-3-deoxy-6-phospho-D-gluconate (R01541, EC 2.7.1.45). Catalysed by 2-dehydro-3-deoxygluconokinase: E2566_00425.
* D-Fructose 1,6-bisphosphate => D-Fructose 6-phosphate. D-Fructose 1,6-bisphosphate + H2O <=> D-Fructose 6-phosphate + Orthophosphate (R00762, EC 3.1.3.11). Catalysed by fructose-1,6-bisphosphatase II: glpX (E2566_00740); fructose-1,6-bisphosphatase I: E2566_18785.
* alpha-D-Glucose 6-phosphate <=> beta-D-Fructose 6-phosphate (R02740, EC 5.3.1.9). Catalysed by glucose-6-phosphate isomerase: E2566_19110.
* D-Gluconic acid => 6-Phospho-D-gluconate. ATP + D-Gluconic acid <=> ADP + 6-Phospho-D-gluconate (R01737, EC 2.7.1.12). Catalysed by gluconokinase: E2566_20075.
* D-Gluconic acid <=> 2-Keto-D-gluconic acid. D-Gluconic acid + NADP+ <=> 2-Keto-D-gluconic acid + NADPH + H+ (R01739, EC 1.1.1.215). Catalysed by glyoxylate/hydroxypyruvate/2-ketogluconate reductase: ghrB (E2566_21155).
* D-Glucono-1,5-lactone => D-Gluconic acid. D-Glucono-1,5-lactone + H2O <=> D-Gluconic acid (R01519, EC 3.1.1.17). Catalysed by gluconolactonase: E2566_18660.
* D-Ribose <=> D-Ribose 5-phosphate. ATP + D-Ribose <=> ADP + D-Ribose 5-phosphate (R01051, EC 2.7.1.15). Catalysed by ribokinase: E2566_17925, rbsK (E2566_19975), rbsK (E2566_21520).
* alpha-D-Ribose 1-phosphate <=> D-Ribose 5-phosphate (R01057, EC 5.4.2.2, 5.4.2.7). Catalysed by phosphoglucomutase: E2566_06750; phosphopentomutase: deoB (E2566_03535).
* 2-Deoxy-D-ribose 1-phosphate <=> 2-Deoxy-D-ribose 5-phosphate (R02749, EC 5.4.2.7). Catalysed by phosphopentomutase: deoB.
* 2-Deoxy-D-ribose 5-phosphate <=> D-Glyceraldehyde 3-phosphate. 2-Deoxy-D-ribose 5-phosphate <=> D-Glyceraldehyde 3-phosphate + Acetaldehyde (R01066, EC 4.1.2.4). Catalysed by deoxyribose-phosphate aldolase: E2566_09050.
* Deoxyribose <=> 2-Deoxy-D-ribose 5-phosphate. 2-Deoxy-D-ribose 5-phosphate + ADP <=> Deoxyribose + ATP (R02750, EC 2.7.1.15). Catalysed by ribokinase: E2566_17925, rbsK.
* D-Ribose 1,5-bisphosphate => 5-Phospho-alpha-D-ribose 1-diphosphate. D-Ribose 1,5-bisphosphate + ATP <=> 5-Phospho-alpha-D-ribose 1-diphosphate + ADP (R06836, EC 2.7.4.23). Catalysed by ribose 1,5-bisphosphokinase: phnN (E2566_02975).

Name of this pathway: Pentose phosphate pathway - Pectobacterium punjabense
KEGG pathway ppuj00030
Class: Metabolism > Carbohydrate metabolism

The pentose phosphate pathway is a process of glucose turnover that produces NADPH as reducing equivalents and pentoses as essential parts of nucleotides. There are two different phases in the pathway. One is irreversible oxidative phase in which glucose-6P is converted to ribulose-5P by oxidative decarboxylation, and NADPH is generated. The other is reversible non-oxidative phase in which phosphorylated sugars are interconverted to generate xylulose-5P, ribulose-5P, and ribose-5P. Phosphoribosyl pyrophosphate (PRPP) formed from ribose-5P is an activated compound used in the biosynthesis of histidine and purine/pyrimidine nucleotides. This pathway map also shows the Entner-Doudoroff pathway where 6-P-gluconate is dehydrated and then cleaved into pyruvate and glyceraldehyde-3P.

Modules complete in this genome
* Glucuronate degradation, glucuronate => pyruvate + glyceraldehyde-3P (M00061)
* Pentose phosphate pathway (Pentose phosphate cycle) (M00004)
* PRPP biosynthesis, ribose-5P => PRPP (M00005)
* Pentose phosphate pathway, oxidative phase, glucose-6P => ribulose-5P (M00006)
* Pentose phosphate pathway, non-oxidative phase, fructose-6P => ribose-5P (M00007)
* Galacturonate degradation, bacteria, galacturonate => pyruvate + glyceraldehyde-3P (M00631)
